A KEGG organism pathway
Organism: Pseudomonas fluorescens SBW25 (Prokaryotes > Bacteria > other Gammaproteobacteria > Pseudomonas)
Genes are placed on KEGG's reference pathway by orthology. The organism may not use every step.

## Reaction sequence 1
(1) L-Aspartate => Iminoaspartate. L-Aspartate + Oxygen <=> Iminoaspartate + Hydrogen peroxide (R00481, EC 1.4.3.16). Catalysed by L-aspartate oxidase: nadB (PFLU_1465).
(2) Iminoaspartate => Quinolinate. Quinolinate + 2 H2O + Orthophosphate <=> Iminoaspartate + Glycerone phosphate (R04292, EC 2.5.1.72). Catalysed by quinolinate synthase: PFLU_4902.
(3) Quinolinate => Nicotinate D-ribonucleotide. Nicotinate D-ribonucleotide + Diphosphate + CO2 <=> Quinolinate + 5-Phospho-alpha-D-ribose 1-diphosphate (R03348, EC 2.4.2.19). Catalysed by nicotinate-nucleotide pyrophosphorylase (carboxylating): nadC (PFLU_0796).
(4) Nicotinate D-ribonucleotide <=> Deamino-NAD+. ATP + Nicotinate D-ribonucleotide <=> Diphosphate + Deamino-NAD+ (R03005, EC 2.7.7.18). Catalysed by nicotinate-nucleotide adenylyltransferase: PFLU_5426.
(5) Deamino-NAD+ => NAD+. ATP + Deamino-NAD+ + Ammonia <=> AMP + Diphosphate + NAD+ (R00189, EC 6.3.1.5). Catalysed by NAD+ synthase: nadE (PFLU_0546), nadE (PFLU_2521).

## Further reactions
* Nicotinate => 6-Hydroxynicotinate. Nicotinate + H2O + 2 Ferricytochrome <=> 6-Hydroxynicotinate + 2 Ferrocytochrome + 2 H+ (R09473, EC 1.17.2.1). Catalysed by nicotinate dehydrogenase subunit A: PFLU_2802; nicotinate dehydrogenase subunit B: PFLU_2803.
* Nicotinate D-ribonucleotide <=> Nicotinate. Nicotinate D-ribonucleotide + Diphosphate + ADP + Orthophosphate <=> Nicotinate + 5-Phospho-alpha-D-ribose 1-diphosphate + ATP + H2O + H+ (R01724, EC 6.3.4.21). Catalysed by nicotinate phosphoribosyltransferase: pncB (PFLU_0547), pncB (PFLU_2520).
* Nicotinate D-ribonucleotide => Nicotinate D-ribonucleoside. Nicotinate D-ribonucleotide + H2O <=> Nicotinate D-ribonucleoside + Orthophosphate (R03346, EC 3.1.3.5). Catalysed by 5'-nucleotidase: PFLU_1708; 5'/3'-nucleotidase: surE (PFLU_1299), PFLU_2214.
* Deamino-NAD+ => Nicotinate D-ribonucleotide. Deamino-NAD+ + H2O <=> AMP + Nicotinate D-ribonucleotide (R03004, EC 3.6.1.22, 3.6.1.9). Catalysed by NAD+ diphosphatase: PFLU_2778; nucleoside triphosphate diphosphatase: PFLU_4504.
* NAD+ => Nicotinamide D-ribonucleotide. NAD+ + H2O <=> AMP + Nicotinamide D-ribonucleotide (R00103, EC 3.6.1.22, 3.6.1.9). Catalysed by NAD+ diphosphatase: PFLU_2778; nucleoside triphosphate diphosphatase: PFLU_4504.
* Nicotinamide D-ribonucleotide <=> NAD+. ATP + Nicotinamide D-ribonucleotide <=> Diphosphate + NAD+ (R00137, EC 2.7.7.18). Catalysed by nicotinate-nucleotide adenylyltransferase: PFLU_5426.
* NAD+ => NADP+. ATP + NAD+ <=> ADP + NADP+ (R00104, EC 2.7.1.23). Catalysed by NAD+ kinase: PFLU_2674.
* NAD+ <=> NADP+. NADPH + NAD+ <=> NADP+ + NADH (R00112, EC 1.6.1.1). Catalysed by NAD(P) transhydrogenase: sthA (PFLU_1569).
* NAD+ <=> NADP+. NADPH + NAD+ + H+ <=> NADP+ + NADH + H+ (R13176, EC 7.1.1.1). Catalysed by proton-translocating NAD(P)+ transhydrogenase subunit alpha: PFLU_0112, pntAA (PFLU_0113); proton-translocating NAD(P)+ transhydrogenase subunit beta: pntB (PFLU_0111).
* Nicotinamide D-ribonucleotide => Nicotinate D-ribonucleotide. Nicotinamide D-ribonucleotide + H2O <=> Nicotinate D-ribonucleotide + Ammonia (R02322, EC 3.5.1.42). Catalysed by nicotinamide-nucleotide amidase: PFLU_1188.
* Nicotinamide D-ribonucleotide => Nicotinamide-beta-riboside. Nicotinamide D-ribonucleotide + H2O <=> Nicotinamide-beta-riboside + Orthophosphate (R02323, EC 3.1.3.5). Catalysed by 5'-nucleotidase: PFLU_1708; 5'/3'-nucleotidase: surE, PFLU_2214.

## Compounds on the reference map, across all species
NAD+; NADP+; Pyruvate; Succinate; L-Aspartate; Glycerone phosphate; Fumarate; Nicotinamide; Propanoate; Succinate semialdehyde; Nicotinate; 4-Aminobutanoate; Nicotinamide D-ribonucleotide; Nicotine; Deamino-NAD+; 2,3-Dimethylmaleate; 6-Hydroxynicotinate; (S)-6-Hydroxynicotine; 2,5-Dihydroxypyridine; Nicotinate D-ribonucleotide; 6-Hydroxypseudooxynicotine; Maleic acid; Maleamate; Methylitaconate; 1-Methylnicotinamide; 2-Methyleneglutarate; (R)-6-Hydroxynicotine; 2,6-Dihydroxypyridine; Nicotinamide-beta-riboside; 2,3,6-Trihydroxypyridine; (2R,3S)-2,3-Dimethylmalate; Quinolinate; 6-Oxo-1,4,5,6-tetrahydronicotinate; Nicotinurate; Iminoaspartate; Nicotinate D-ribonucleoside; N1-Methyl-2-pyridone-5-carboxamide; N1-Methyl-4-pyridone-5-carboxamide; 1-Methylpyrrolinium; 2,6-Dihydroxynicotinate; 2,6-Dihydroxypseudooxynicotine; 4-Methylaminobutyrate; 2,6-Dihydroxy-N-methylmyosmine; Blue pigment; 2-Formylglutarate; (R)-Nicotine; (S)-2-(Hydroxymethyl)glutarate; N-Formylmaleamic acid; 4-Oxo-1-(3-pyridyl)-1-butanone; 3-Succinoylpyridine; 6-Hydroxy-3-succinoylpyridine; Pseudooxynicotine; 3,3'-Bipyridine-2,2',5,5',6,6'-hexol; 5-(N-Methyl-4,5-dihydro-1H-pyrrol-2-yl)pyridin-2-ol; N-Methylmyosmine

This pathway is Nicotinate and nicotinamide metabolism - Pseudomonas fluorescens SBW25.
KEGG pathway pfs00760
Class: Metabolism > Metabolism of cofactors and vitamins

## Modules complete in this genome
* NAD biosynthesis, aspartate => quinolinate => NAD (M00115)
* Nicotinate degradation, nicotinate => fumarate (M00622)

## Related pathways
* Citrate cycle (TCA cycle); Alanine, aspartate and glutamate metabolism; Tryptophan metabolism; Pyruvate metabolism; C5-Branched dibasic acid metabolism
